UDP-alpha-D-glucuronate biosynthesis in Chlorella variabilis

Class: Nucleotide-sugar biosynthesis. Proteins placed by automatic annotation (unreviewed entries).

Sub-pathway: UDP-alpha-D-glucuronate from UDP-alpha-D-glucose
Step 1 of 1: UDP-glucose 6-dehydrogenase (EC 1.1.1.22). Genes: CHLNCDRAFT_59627 (E1Z924)
  UDP-alpha-D-glucose + 2 NAD(+) + H2O = UDP-alpha-D-glucuronate + 2 NADH + 3 H(+) [RHEA:23596]
